EMBL GEMs Dysgonomonas macrotermitis DSM 27370: Membrane Metabolism
Organism: Dysgonomonas macrotermitis DSM 27370
9 reactions.
The model file names no subsystems; reactions are grouped by the subsystem or pathway that their identifiers have in BiGG, VMH, KEGG or MetaCyc, so a group may be only a fragment of its pathway.

reaction | equation | compartment | EC | gene rule | PMID
FASm220 | 3 H+ + (S)-Methylmalonyl-CoA + 2 Nicotinamide adenine dinucleotide phosphate - reduced + Arachidic acid -> CO2 + Coenzyme A + H2O + 2 Nicotinamide adenine dinucleotide phosphate + Methyl behenic acid | cytosol | - | - | -
FASm240 | 3 H+ + (S)-Methylmalonyl-CoA + 2 Nicotinamide adenine dinucleotide phosphate - reduced + Methyl behenic acid -> CO2 + Coenzyme A + H2O + 2 Nicotinamide adenine dinucleotide phosphate + Dimethyl lignoceric acid | cytosol | - | - | -
FASm260 | 3 H+ + (S)-Methylmalonyl-CoA + 2 Nicotinamide adenine dinucleotide phosphate - reduced + Dimethyl lignoceric acid -> CO2 + Coenzyme A + H2O + 2 Nicotinamide adenine dinucleotide phosphate + Tri-methyl hexacosanoate | cytosol | - | - | -
FASm280 | 3 H+ + (S)-Methylmalonyl-CoA + 2 Nicotinamide adenine dinucleotide phosphate - reduced + Tri-methyl hexacosanoate -> CO2 + Coenzyme A + H2O + 2 Nicotinamide adenine dinucleotide phosphate + Tetra-methyl octacosanoate | cytosol | - | - | -
PDIMAS | 2 H+ + 2 Tetra-methyl octacosanoate + Phthiocerol A -> 2 H2O + Phthiocerol dimycocerosate A (Mtb) | cytosol | - | - | -
PREPTHS | 14 H+ + 2 Malonyl-CoA + 2 (S)-Methylmalonyl-CoA + 10 Nicotinamide adenine dinucleotide phosphate - reduced + Eicosanoyl-ACP (n-C20:0) -> 2 CO2 + 4 Coenzyme A + 5 H2O + 10 Nicotinamide adenine dinucleotide phosphate + Phthiocerol precursor bound ACP | cytosol | - | - | -
PREPHACPH | H2O + Phthiocerol precursor bound ACP -> Acyl carrier protein + H+ + Phthiocerol precursor | cytosol | - | - | -
PHTHDLS | H+ + Phthiocerol precursor -> CO2 + Phthiodolone | cytosol | - | - | -
PHTHS | S-Adenosyl-L-methionine + Nicotinamide adenine dinucleotide phosphate - reduced + Phthiodolone -> S-Adenosyl-L-homocysteine + Nicotinamide adenine dinucleotide phosphate + Phthiocerol A | cytosol | - | - | -